Isopentenyl diphosphate biosynthesis via DXP pathway in Skermanella aerolata

Class: Isoprenoid biosynthesis. Proteins placed by automatic annotation (unreviewed entries).

Sub-pathway: isopentenyl diphosphate from 1-deoxy-D-xylulose 5-phosphate
Step 1 of 6: 1-deoxy-D-xylulose-5-phosphate reductoisomerase (EC 1.1.1.267). Genes: dxr (SAE02_09350, A0A512DJX9)
  2-C-methyl-D-erythritol 4-phosphate + NADP(+) = 1-deoxy-D-xylulose 5-phosphate + NADPH + H(+) [RHEA:13717]
Step 3 of 6: 4-(cytidine 5'-diphospho)-2-C-methyl-D-erythritol kinase (EC 2.7.1.148). Genes: ispE (SAE02_37950, A0A512DT47)
  4-CDP-2-C-methyl-D-erythritol + ATP = 4-CDP-2-C-methyl-D-erythritol 2-phosphate + ADP + H(+) [RHEA:18437]
Step 4 of 6: 2-C-methyl-D-erythritol 2,4-cyclodiphosphate synthase (EC 4.6.1.12); 2-C-methyl-D-erythritol 4-phosphate cytidylyltransferase (EC 2.7.7.60). Genes: ispDF (SAE02_51920, A0A512DX54)
  4-CDP-2-C-methyl-D-erythritol 2-phosphate = 2-C-methyl-D-erythritol 2,4-cyclic diphosphate + CMP [RHEA:23864]
  2-C-methyl-D-erythritol 4-phosphate + CTP + H(+) = 4-CDP-2-C-methyl-D-erythritol + diphosphate [RHEA:13429]
Step 5 of 6: (E)-4-hydroxy-3-methylbut-2-enyl-diphosphate synthase (flavodoxin) (EC 1.17.7.3). Genes: ispG (SAE02_48280, A0A512DWV9)
  (2E)-4-hydroxy-3-methylbut-2-enyl diphosphate + oxidized [flavodoxin] + H2O + 2 H(+) = 2-C-methyl-D-erythritol 2,4-cyclic diphosphate + reduced [flavodoxin] [RHEA:43604]
Step 6 of 6: 4-hydroxy-3-methylbut-2-enyl diphosphate reductase (EC 1.17.7.4). Genes: ispH2 (SAE02_34850, A0A512DSA8), ispH (SAE02_62140, A0A512E012)
  dimethylallyl diphosphate + 2 oxidized [2Fe-2S]-[ferredoxin] + H2O = (2E)-4-hydroxy-3-methylbut-2-enyl diphosphate + 2 reduced [2Fe-2S]-[ferredoxin] + 2 H(+) [RHEA:24825]
  isopentenyl diphosphate + 2 oxidized [2Fe-2S]-[ferredoxin] + H2O = (2E)-4-hydroxy-3-methylbut-2-enyl diphosphate + 2 reduced [2Fe-2S]-[ferredoxin] + 2 H(+) [RHEA:24488]
